Organism: Trifolium pratense
Source: MapMan bin assignment (PLAZA 5.0)

4-epimerase (2):
TPR.G6276, TPR.G8010

Salvage (1):
TPR.G12004

Mutase (6):
TPR.G14364 TPR.G15935 TPR.G23390 TPR.G24614 TPR.G29413 TPR.G38521

MapMan bin: Carbohydrate metabolism > nucleotide sugar biosynthesis > UDP-L-arabinose biosynthesis
Identifier: 3.13.7
Parent bin: Carbohydrate metabolism > nucleotide sugar biosynthesis
Child terms with annotated genes: Carbohydrate metabolism > nucleotide sugar biosynthesis > UDP-L-arabinose biosynthesis > UDP-D-xylose 4-epimerase (2); Carbohydrate metabolism > nucleotide sugar biosynthesis > UDP-L-arabinose biosynthesis > salvage biosynthesis (1); Carbohydrate metabolism > nucleotide sugar biosynthesis > UDP-L-arabinose biosynthesis > UDP-L-arabinose mutase (6)
